Organism: Rattus norvegicus (translated from human by orthology)
Evidence: text mining, prediction, high-throughput screens or automatic expansion of pathway diagrams; not curated as such by hand

Text-mined or predicted regulation:
Insr acts on [this gene product] [NetworKIN; PMID 17570479]
Lck acts on [this gene product] [NetworKIN; PMID 17570479]
Taf1 induces transcription of [this gene product] [ExTRI; PMID 16537921]
Transcription factors without a cited paper, each regulates transcription of [this gene product]: A0A8I5ZMQ8, A6IHU9, Esr1, Ets1, Fos, Foxa1, Gata3, Hnf4a, Spi1, Tfap2c [PAZAR, DoRothEA confidence D]; Nr2f6, Prdm1, Setdb1 [ReMap, DoRothEA confidence D]

Target: Elp3
Identifier: D4ACM1